Organism: Brevundimonas subvibrioides ATCC 15264, genome GCF_000144605.1 (Alphaproteobacteria); 9 of 9 orthologous groups of one pathway present.

- LpxA, Acyl-[acyl carrier protein]--UDP-N-acetylglucosamine O-acyltransferase (COG1043; EC 2.3.1.129): BRESU_RS02530 (WP_013267924.1, 222 aa), BRESU_RS12385 (WP_013269897.1, 261 aa)
  a (3R)-hydroxyacyl-[ACP] + UDP-N-acetyl-alpha-D-glucosamine = a UDP-3-O-[(3R)-3-hydroxyacyl]-N-acetyl-alpha-D-glucosamine + holo-[ACP]
- LpxC, UDP-3-O-acyl-N-acetylglucosamine deacetylase (COG0774; EC 3.5.1.108): BRESU_RS13360 (WP_013270093.1, 299 aa)
  a UDP-3-O-[(3R)-3-hydroxyacyl]-N-acetyl-alpha-D-glucosamine + H2O = a UDP-3-O-[(3R)-3-hydroxyacyl]-alpha-D-glucosamine + acetate
- LpxD, UDP-3-O-[3-hydroxymyristoyl] glucosamine N-acyltransferase (COG1044; EC 2.3.1.191): BRESU_RS12395 (WP_041762571.1, 332 aa)
  a UDP-3-O-[(3R)-3-hydroxyacyl]-alpha-D-glucosamine + a (3R)-hydroxyacyl-[ACP] = a UDP-2-N,3-O-bis[(3R)-3-hydroxyacyl]-alpha-D-glucosamine + holo-[ACP] + H(+)
- LpxB, Lipid A disaccharide synthetase (COG0763; EC 2.4.1.182): BRESU_RS12375 (WP_013269895.1, 389 aa)
  a lipid X + a UDP-2-N,3-O-bis[(3R)-3-hydroxyacyl]-alpha-D-glucosamine = a lipid A disaccharide + UDP + H(+)
- LpxK, Tetraacyldisaccharide-1-P 4'-kinase (Lipid A 4'-kinase) (COG1663; EC 2.7.1.130): BRESU_RS09165 (WP_013269263.1, 335 aa)
  a lipid A disaccharide + ATP = a lipid IVA + ADP + H(+)
- KdsA, 3-deoxy-D-manno-octulosonic acid (KDO) 8-phosphate synthase (COG2877; EC 2.5.1.55): BRESU_RS09550 (WP_013269336.1, 288 aa)
  D-arabinose 5-phosphate + phosphoenolpyruvate + H2O = 3-deoxy-alpha-D-manno-2-octulosonate-8-phosphate + phosphate
- KdsB, CMP-2-keto-3-deoxyoctulosonic acid synthetase (COG1212; EC 2.7.7.38): BRESU_RS02980 (WP_013268014.1, 244 aa)
  3-deoxy-alpha-D-manno-oct-2-ulosonate + CTP = CMP-3-deoxy-beta-D-manno-octulosonate + diphosphate
- KdtA, 3-deoxy-D-manno-octulosonic-acid transferase (COG1519; EC 2.4.99.12;EC 2.4.99.13): BRESU_RS09170 (WP_013269264.1, 427 aa)
  a lipid IVA + CMP-3-deoxy-beta-D-manno-octulosonate = an alpha-Kdo-(2->6)-lipid IVA + CMP + H(+); an alpha-Kdo-(2->6)-lipid IVA + CMP-3-deoxy-beta-D-manno-octulosonate = an alpha-Kdo-(2->4)-alpha-Kdo-(2->6)-lipid IVA + CMP + H(+)
- LpxP, Palmitoleoyl-ACP: Kdo2-lipid-IV acyltransferase (COG1560; EC 2.3.1.242): BRESU_RS11050 (WP_280990772.1, 308 aa)
  (9Z)-hexadecenoyl-[ACP] + alpha-Kdo-(2->4)-alpha-Kdo-(2->6)-lipid IVA (E. coli) = (9Z)-hexadecenoyl-(Kdo)2-lipid IVA (E. coli) + holo-[ACP]

Pathway or system: Lipid A biosynthesis.
